Organism: Thiomicrorhabdus xiamenensis. Proteins placed by automatic annotation (unreviewed entries).

Sub-pathway: chorismate from D-erythrose 4-phosphate and phosphoenolpyruvate
Step 1 of 7: 3-deoxy-7-phosphoheptulonate synthase (EC 2.5.1.54). Genes: HQN79_07480 (A0A7D4NLQ1)
  D-erythrose 4-phosphate + phosphoenolpyruvate + H2O = 7-phospho-2-dehydro-3-deoxy-D-arabino-heptonate + phosphate [RHEA:14717]
Step 2 of 7: 3-dehydroquinate synthase (EC 4.2.3.4). Genes: aroB (HQN79_11685, A0A7D4THB7)
  7-phospho-2-dehydro-3-deoxy-D-arabino-heptonate = 3-dehydroquinate + phosphate [RHEA:21968]
Step 3 of 7: 3-dehydroquinate dehydratase (EC 4.2.1.10). Genes: aroQ (HQN79_02855, A0A7D4T9I9)
  3-dehydroquinate = 3-dehydroshikimate + H2O [RHEA:21096]
Step 4 of 7: shikimate dehydrogenase (NADP(+)) (EC 1.1.1.25). Genes: aroE (HQN79_00750, A0A7D4SXC7)
  shikimate + NADP(+) = 3-dehydroshikimate + NADPH + H(+) [RHEA:17737]
Step 5 of 7: shikimate kinase (EC 2.7.1.71). Genes: aroK (HQN79_11690, A0A7D4NLI1)
  shikimate + ATP = 3-phosphoshikimate + ADP + H(+) [RHEA:13121]
Step 6 of 7: 3-phosphoshikimate 1-carboxyvinyltransferase (EC 2.5.1.19). Genes: aroA (HQN79_05920, A0A7D4NQR7)
  3-phosphoshikimate + phosphoenolpyruvate = 5-O-(1-carboxyvinyl)-3-phosphoshikimate + phosphate [RHEA:21256]
Step 7 of 7: chorismate synthase (EC 4.2.3.5). Genes: aroC (HQN79_04245, A0A7D4NQ22)
  5-O-(1-carboxyvinyl)-3-phosphoshikimate = chorismate + phosphate [RHEA:21020]

Pathway: chorismate biosynthesis (metabolic intermediate biosynthesis) in Thiomicrorhabdus xiamenensis.
